Anaplerotic Reactions in Acetohalobium arabaticum DSM 5501
Subsystem of EMBL GEMs Acetohalobium arabaticum DSM 5501, a genome-scale metabolic model of Acetohalobium arabaticum DSM 5501. It holds 4 reactions and 4 genes.
The model file names no subsystems; reactions are grouped by the subsystem or pathway that their identifiers have in BiGG, VMH, KEGG or MetaCyc, so a group may be only a fragment of its pathway.

1. Malic enzyme (NAD), EC 1.1.1.39
   L-Malate + Nicotinamide adenine dinucleotide => CO2 + Nicotinamide adenine dinucleotide - reduced + Pyruvate  (cytosol)
   Genes: WP_013277509.1 or WP_083771362.1

2. Malic enzyme (NADP), EC 1.1.1.40
   L-Malate + Nicotinamide adenine dinucleotide phosphate => CO2 + Nicotinamide adenine dinucleotide phosphate - reduced + Pyruvate  (cytosol)
   Genes: WP_013277509.1

3. Inorganic diphosphatase, EC 3.6.1.1
   H2O + Diphosphate => H+ + 2 Phosphate  (cytosol)
   Genes: WP_013277105.1 or WP_013278508.1

4. Inorganic triphosphatase, EC 3.6.1.25
   H2O + Inorganic triphosphate => H+ + Phosphate + Diphosphate  (cytosol)
   Genes: WP_013277105.1 or WP_013278508.1

Genes: WP_013277509.1, WP_083771362.1, WP_013277105.1, WP_013278508.1